Glycolysis / Gluconeogenesis - Halohasta litchfieldiae
KEGG pathway hae00010
Organism: Halohasta litchfieldiae (Prokaryotes > Archaea > Methanobacteriota > Halohasta)
Genes are placed on KEGG's reference pathway by orthology. The organism may not use every step.
Only part of this genome's gene assignments is listed here.
Class: Metabolism > Carbohydrate metabolism

Glycolysis is the process of converting glucose into pyruvate and generating small amounts of ATP (energy) and NADH (reducing power). It is a central pathway that produces important precursor metabolites: six-carbon compounds of glucose-6P and fructose-6P and three-carbon compounds of glycerone-P, glyceraldehyde-3P, glycerate-3P, phosphoenolpyruvate, and pyruvate. Acetyl-CoA, another important precursor metabolite, is produced by oxidative decarboxylation of pyruvate. When the enzyme genes of this pathway are examined in completely sequenced genomes, the reaction steps of three-carbon compounds from glycerone-P to pyruvate form a conserved core module, which is found in almost all organisms and which sometimes contains operon structures in bacterial genomes. Gluconeogenesis is a synthesis pathway of glucose from noncarbohydrate precursors. It is essentially a reversal of glycolysis with minor variations of alternative paths.

Glycolysis, core module involving three-carbon compounds (module M00002, complete in this genome)
1. Glycerone phosphate <=> D-Glyceraldehyde 3-phosphate. D-Glyceraldehyde 3-phosphate <=> Glycerone phosphate (R01015, EC 5.3.1.1). Catalysed by triosephosphate isomerase (TIM): halTADL_2532.
2. D-Glyceraldehyde 3-phosphate <=> 3-Phospho-D-glyceroyl phosphate. D-Glyceraldehyde 3-phosphate + Orthophosphate + NAD+ <=> 3-Phospho-D-glyceroyl phosphate + NADH + H+ (R01061, EC 1.2.1.12, 1.2.1.59). Catalysed by glyceraldehyde 3-phosphate dehydrogenase (phosphorylating): halTADL_0817; glyceraldehyde-3-phosphate dehydrogenase (NAD(P)+) (phosphorylating): halTADL_0684, halTADL_1211. Alternatively: D-Glyceraldehyde 3-phosphate + Orthophosphate + NADP+ <=> 3-Phospho-D-glyceroyl phosphate + NADPH + H+ (R01063, EC 1.2.1.59). Catalysed by glyceraldehyde-3-phosphate dehydrogenase (NAD(P)+) (phosphorylating): halTADL_0684, halTADL_1211.
3. 3-Phospho-D-glyceroyl phosphate <=> 3-Phospho-D-glycerate. ATP + 3-Phospho-D-glycerate <=> ADP + 3-Phospho-D-glyceroyl phosphate (R01512, EC 2.7.2.3). Catalysed by phosphoglycerate kinase: halTADL_0816.
4. 3-Phospho-D-glycerate <=> 2-Phospho-D-glycerate. 2-Phospho-D-glycerate <=> 3-Phospho-D-glycerate (R01518, EC 5.4.2.11, 5.4.2.12). Catalysed by 2,3-bisphosphoglycerate-independent phosphoglycerate mutase: halTADL_0337; 2,3-bisphosphoglycerate-dependent phosphoglycerate mutase: halTADL_2190.
5. 2-Phospho-D-glycerate <=> Phosphoenolpyruvate. 2-Phospho-D-glycerate <=> Phosphoenolpyruvate + H2O (R00658, EC 4.2.1.11). Catalysed by enolase 1/2/3: halTADL_2780.
6. Phosphoenolpyruvate => Pyruvate. ATP + Pyruvate <=> ADP + Phosphoenolpyruvate (R00200, EC 2.7.1.40). Catalysed by pyruvate kinase: halTADL_0792, halTADL_3014.

Pyruvate oxidation, pyruvate => acetyl-CoA (module M00307, complete in this genome)
1. Pyruvate + Thiamin diphosphate => 2-(alpha-Hydroxyethyl)thiamine diphosphate. Pyruvate + Thiamin diphosphate <=> 2-(alpha-Hydroxyethyl)thiamine diphosphate + CO2 (R00014, EC 1.2.4.1). Catalysed by pyruvate dehydrogenase E1 component subunit alpha: halTADL_2149; pyruvate dehydrogenase E1 component subunit beta: halTADL_2148.
2. 2-(alpha-Hydroxyethyl)thiamine diphosphate + Enzyme N6-(lipoyl)lysine <=> [Dihydrolipoyllysine-residue acetyltransferase] S-acetyldihydrolipoyllysine + Thiamin diphosphate (R03270, EC 1.2.4.1). Catalysed by pyruvate dehydrogenase E1 component subunit alpha: halTADL_2149; pyruvate dehydrogenase E1 component subunit beta: halTADL_2148.
3. [Dihydrolipoyllysine-residue acetyltransferase] S-acetyldihydrolipoyllysine <=> Acetyl-CoA + Enzyme N6-(dihydrolipoyl)lysine. Acetyl-CoA + Enzyme N6-(dihydrolipoyl)lysine <=> CoA + [Dihydrolipoyllysine-residue acetyltransferase] S-acetyldihydrolipoyllysine (R02569, EC 2.3.1.12). Catalysed by pyruvate dehydrogenase E2 component (dihydrolipoyllysine-residue acetyltransferase): halTADL_2147.
* Alternative to steps 1-3: Pyruvate => Acetyl-CoA. Pyruvate + CoA + NAD+ <=> Acetyl-CoA + CO2 + NADH + H+ (R00209, EC 1.2.1.104). Catalysed by pyruvate dehydrogenase E1 component subunit alpha: halTADL_2149; pyruvate dehydrogenase E1 component subunit beta: halTADL_2148; dihydrolipoyl dehydrogenase: halTADL_0430, halTADL_2144; pyruvate dehydrogenase E2 component (dihydrolipoyllysine-residue acetyltransferase): halTADL_2147. Alternatively: 2 Reduced ferredoxin + Acetyl-CoA + CO2 + 2 H+ <=> 2 Oxidized ferredoxin + Pyruvate + CoA (R01196, EC 1.2.7.1, 1.2.7.11). Catalysed by pyruvate ferredoxin oxidoreductase alpha subunit: halTADL_0382; pyruvate ferredoxin oxidoreductase beta subunit: halTADL_0383; 2-oxoglutarate/2-oxoacid ferredoxin oxidoreductase subunit alpha: halTADL_1013; 2-oxoglutarate/2-oxoacid ferredoxin oxidoreductase subunit beta: halTADL_1012.
4. Enzyme N6-(dihydrolipoyl)lysine <=> Enzyme N6-(lipoyl)lysine. Enzyme N6-(dihydrolipoyl)lysine + NAD+ <=> Enzyme N6-(lipoyl)lysine + NADH + H+ (R07618, EC 1.8.1.4). Catalysed by dihydrolipoyl dehydrogenase: halTADL_0430, halTADL_2144.

Glycolysis (Embden-Meyerhof pathway), glucose => pyruvate (module M00001, partly present)
1. alpha-D-Glucose => alpha-D-Glucose 6-phosphate. ATP + alpha-D-Glucose <=> ADP + alpha-D-Glucose 6-phosphate (R01786, EC 2.7.1.2). Catalysed by glucokinase: halTADL_2315.
2. alpha-D-Glucose 6-phosphate <=> D-Fructose 6-phosphate (R13199, EC 5.3.1.9). Catalysed by glucose-6-phosphate isomerase: halTADL_0801.
3. D-Fructose 6-phosphate => D-Fructose 1,6-bisphosphate. Reaction R00756 or R05805.
4. D-Fructose 1,6-bisphosphate <=> Glycerone phosphate + D-Glyceraldehyde 3-phosphate (R01068, EC 4.1.2.13). Catalysed by fructose-bisphosphate aldolase, class II: halTADL_3223; fructose-bisphosphate aldolase, class I: halTADL_3234, halTADL_3293; fructose-bisphosphate aldolase / 2-amino-3,7-dideoxy-D-threo-hept-6-ulosonate synthase: halTADL_0575.
5. Glycerone phosphate <=> D-Glyceraldehyde 3-phosphate. Reaction R01015 (halTADL_2532), as in step 1 of module M00002.
6. D-Glyceraldehyde 3-phosphate <=> 3-Phospho-D-glyceroyl phosphate. Reaction R01061 (halTADL_0817, halTADL_0684, halTADL_1211), as in step 2 of module M00002. Alternatively: Reaction R01063 (halTADL_0684, halTADL_1211), as in step 2 of module M00002.
7. 3-Phospho-D-glyceroyl phosphate <=> 3-Phospho-D-glycerate. Reaction R01512 (halTADL_0816), as in step 3 of module M00002.
8. 3-Phospho-D-glycerate <=> 2-Phospho-D-glycerate. Reaction R01518 (halTADL_0337, halTADL_2190), as in step 4 of module M00002.
9. 2-Phospho-D-glycerate <=> Phosphoenolpyruvate. Reaction R00658 (halTADL_2780), as in step 5 of module M00002.
10. Phosphoenolpyruvate => Pyruvate. Reaction R00200 (halTADL_0792, halTADL_3014), as in step 6 of module M00002.

Further reactions
* D-Fructose 1,6-bisphosphate => D-Fructose 6-phosphate. D-Fructose 1,6-bisphosphate + H2O <=> D-Fructose 6-phosphate + Orthophosphate (R00762, EC 3.1.3.11). Catalysed by fructose-1,6-bisphosphatase I: halTADL_1004, halTADL_3233, halTADL_3284.
* beta-D-Glucose => beta-D-Glucose 6-phosphate. ATP + beta-D-Glucose <=> ADP + beta-D-Glucose 6-phosphate (R01600, EC 2.7.1.2). Catalysed by glucokinase: halTADL_2315.
* alpha-D-Glucose 6-phosphate <=> beta-D-Glucose 6-phosphate (R02739, EC 5.3.1.9). Catalysed by glucose-6-phosphate isomerase: halTADL_0801.
* alpha-D-Glucose 6-phosphate <=> beta-D-Fructose 6-phosphate (R02740, EC 5.3.1.9). Catalysed by glucose-6-phosphate isomerase: halTADL_0801.
* D-Glyceraldehyde 3-phosphate => 3-Phospho-D-glycerate. D-Glyceraldehyde 3-phosphate + NADP+ + H2O <=> 3-Phospho-D-glycerate + NADPH + H+ (R01058, EC 1.2.1.90). Catalysed by glyceraldehyde-3-phosphate dehydrogenase [NAD(P)+]: halTADL_1775.
* D-Glyceraldehyde 3-phosphate => 3-Phospho-D-glycerate. D-Glyceraldehyde 3-phosphate + NAD+ + H2O <=> 3-Phospho-D-glycerate + NADH + H+ (R10860, EC 1.2.1.90). Catalysed by glyceraldehyde-3-phosphate dehydrogenase [NAD(P)+]: halTADL_1775.
* Pyruvate <=> Phosphoenolpyruvate. ATP + Pyruvate + H2O <=> AMP + Phosphoenolpyruvate + Orthophosphate (R00199, EC 2.7.9.2). Catalysed by pyruvate, water dikinase: halTADL_0698, halTADL_1011, halTADL_1210.
* Acetyl-CoA => Acetate. ATP + Acetate + CoA <=> ADP + Acetyl-CoA + Orthophosphate (R00229, EC 6.2.1.13). Catalysed by acetate---CoA ligase (ADP-forming): halTADL_2790.
* Acetate => Acetyl-CoA. ATP + Acetate + CoA <=> AMP + Diphosphate + Acetyl-CoA (R00235, EC 6.2.1.1). Catalysed by acetyl-CoA synthetase: halTADL_0455, halTADL_1017, halTADL_2924.
* Acetaldehyde <=> Acetate. Acetaldehyde + NAD+ + H2O <=> Acetate + NADH + H+ (R00710, EC 1.2.1.3). Catalysed by aldehyde dehydrogenase (NAD+): halTADL_2368, halTADL_2450.
* Ethanol <=> Acetaldehyde. Ethanol + NAD+ <=> Acetaldehyde + NADH + H+ (R00754, EC 1.1.1.1). Catalysed by alcohol dehydrogenase, propanol-preferring: halTADL_2369.
* D-Glucose 1-phosphate <=> alpha-D-Glucose 6-phosphate (R00959, EC 5.4.2.2). Catalysed by phosphomannomutase / phosphoglucomutase: halTADL_2142.

Modules complete in this genome
* Glycolysis, core module involving three-carbon compounds (M00002)
* Pyruvate oxidation, pyruvate => acetyl-CoA (M00307)
